Peptidoglycan biosynthesis in Polaribacter butkevichii

Class: Cell wall biogenesis. Proteins placed by automatic annotation (unreviewed entries).

Member: D-alanine--D-alanine ligase (EC 6.3.2.4). Genes: ddl (BTO14_02650, A0A2P6CBC0)
  2 D-alanine + ATP = D-alanyl-D-alanine + ADP + phosphate + H(+) [RHEA:11224]
Member: UDP-N-acetylmuramate dehydrogenase (EC 1.3.1.98). Genes: murB (BTO14_08140, A0A2P6CEB0)
  UDP-N-acetyl-alpha-D-muramate + NADP(+) = UDP-N-acetyl-3-O-(1-carboxyvinyl)-alpha-D-glucosamine + NADPH + H(+) [RHEA:12248]
Member: glutamate racemase (EC 5.1.1.3). Genes: murI (BTO14_02235, A0A2P6CB76)
  L-glutamate = D-glutamate [RHEA:12813]
Member: UDP-N-acetylmuramoyl-L-alanine--D-glutamate ligase (EC 6.3.2.9). Genes: murD (BTO14_01790, A0A2P6CAZ9)
  UDP-N-acetyl-alpha-D-muramoyl-L-alanine + D-glutamate + ATP = UDP-N-acetyl-alpha-D-muramoyl-L-alanyl-D-glutamate + ADP + phosphate + H(+) [RHEA:16429]
Member: UDP-N-acetylglucosamine 1-carboxyvinyltransferase (EC 2.5.1.7). Genes: murA (BTO14_07080, A0A2P6CDQ7)
  phosphoenolpyruvate + UDP-N-acetyl-alpha-D-glucosamine = UDP-N-acetyl-3-O-(1-carboxyvinyl)-alpha-D-glucosamine + phosphate [RHEA:18681]
Member: UDP-N-acetylmuramate--L-alanine ligase (EC 6.3.2.8). Genes: murC (BTO14_01805, A0A2P6CAY3)
  UDP-N-acetyl-alpha-D-muramate + L-alanine + ATP = UDP-N-acetyl-alpha-D-muramoyl-L-alanine + ADP + phosphate + H(+) [RHEA:23372]
Member: UDP-N-acetylmuramoyl-L-alanyl-D-glutamate--2,6-diaminopimelate ligase (EC 6.3.2.13). Genes: murE (BTO14_01780, A0A2P6CAV5)
  UDP-N-acetyl-alpha-D-muramoyl-L-alanyl-D-glutamate + meso-2,6-diaminopimelate + ATP = UDP-N-acetyl-alpha-D-muramoyl-L-alanyl-gamma-D-glutamyl-meso-2,6-diaminopimelate + ADP + phosphate + H(+) [RHEA:23676]
Member: UDP-N-acetylmuramoyl-tripeptide--D-alanyl-D-alanine ligase (EC 6.3.2.10). Genes: murF (BTO14_01985, A0A2P6CB03)
  D-alanyl-D-alanine + UDP-N-acetyl-alpha-D-muramoyl-L-alanyl-gamma-D-glutamyl-meso-2,6-diaminopimelate + ATP = UDP-N-acetyl-alpha-D-muramoyl-L-alanyl-gamma-D-glutamyl-meso-2,6-diaminopimeloyl-D-alanyl-D-alanine + ADP + phosphate + H(+) [RHEA:28374]
Member: phospho-N-acetylmuramoyl-pentapeptide-transferase (EC 2.7.8.13). Genes: mraY (BTO14_01785, A0A2P6CB34)
  UDP-N-acetyl-alpha-D-muramoyl-L-alanyl-gamma-D-glutamyl-meso-2,6-diaminopimeloyl-D-alanyl-D-alanine + di-trans,octa-cis-undecaprenyl phosphate = di-trans,octa-cis-undecaprenyl diphospho-N-acetyl-alpha-D-muramoyl-L-alanyl-D-glutamyl-meso-2,6-diaminopimeloyl-D-alanyl-D-alanine + UMP [RHEA:28386]
Member: undecaprenyldiphospho-muramoylpentapeptide beta-N-acetylglucosaminyltransferase (EC 2.4.1.227). Genes: murG (BTO14_01800, A0A2P6CAZ6)
  di-trans,octa-cis-undecaprenyl diphospho-N-acetyl-alpha-D-muramoyl-L-alanyl-D-glutamyl-meso-2,6-diaminopimeloyl-D-alanyl-D-alanine + UDP-N-acetyl-alpha-D-glucosamine = di-trans,octa-cis-undecaprenyl diphospho-[N-acetyl-alpha-D-glucosaminyl-(1->4)]-N-acetyl-alpha-D-muramoyl-L-alanyl-D-glutamyl-meso-2,6-diaminopimeloyl-D-alanyl-D-alanine + UDP + H(+) [RHEA:31227]
Other members. Genes: BTO14_12270 (A0A2P6C7B1)
